Pathway: Fructose and mannose metabolism - Christiangramia forsetii
KEGG pathway gfo00051
Organism: Christiangramia forsetii (Prokaryotes > Bacteria > Bacteroidota > Christiangramia)
The steps and any description are KEGG's general ones. This genome's genes are matched to them by orthology.
Class: Metabolism > Carbohydrate metabolism

[GDP-Man biosynthesis, Fru-6P => GDP-Man (module M01000, complete in this genome)]
1) D-Fructose 6-phosphate <=> D-Mannose 6-phosphate. D-Mannose 6-phosphate <=> D-Fructose 6-phosphate (R00772, EC 5.3.1.8). Catalysed by mannose-6-phosphate isomerase: GFO_1692.
2) D-Mannose 6-phosphate <=> D-Mannose 1-phosphate (R01818, EC 5.4.2.8). Catalysed by phosphomannomutase: GFO_2056.
3) D-Mannose 1-phosphate => GDP-mannose. GTP + D-Mannose 1-phosphate <=> Diphosphate + GDP-mannose (R00885, EC 2.7.7.13). Catalysed by mannose-1-phosphate guanylyltransferase: manC (GFO_2884).

[GDP-L-Fuc biosynthesis, GDP-Man => GDP-L-Fuc (module M01016, complete in this genome)]
1) GDP-mannose => GDP-4-dehydro-6-deoxy-D-mannose. GDP-mannose <=> GDP-4-dehydro-6-deoxy-D-mannose + H2O (R00888, EC 4.2.1.47). Catalysed by GDPmannose 4,6-dehydratase: gmd (GFO_0553).
2) GDP-4-dehydro-6-deoxy-D-mannose => GDP-L-fucose. GDP-L-fucose + NADP+ <=> GDP-4-dehydro-6-deoxy-D-mannose + NADPH + H+ (R05692, EC 1.1.1.271). Catalysed by GDP-L-fucose synthase: wcaG (GFO_0556).

[Further reactions]
  D-Fructose => D-Fructose 6-phosphate. ATP + D-Fructose <=> ADP + D-Fructose 6-phosphate (R00760, EC 2.7.1.4). Catalysed by fructokinase: GFO_0012.
  D-Fructose 6-phosphate => D-Fructose 1,6-bisphosphate. ATP + D-Fructose 6-phosphate <=> ADP + D-Fructose 1,6-bisphosphate (R00756, EC 2.7.1.11). Catalysed by 6-phosphofructokinase 1: pfkA (GFO_1643), pfkA (GFO_2131).
  D-Fructose 1,6-bisphosphate => D-Fructose 6-phosphate. D-Fructose 1,6-bisphosphate + H2O <=> D-Fructose 6-phosphate + Orthophosphate (R00762, EC 3.1.3.11). Catalysed by fructose-1,6-bisphosphatase I: fbp (GFO_1163), fbp (GFO_3521).
  D-Fructose 1,6-bisphosphate <=> D-Glyceraldehyde 3-phosphate. D-Fructose 1,6-bisphosphate <=> Glycerone phosphate + D-Glyceraldehyde 3-phosphate (R01068, EC 4.1.2.13). Catalysed by fructose-bisphosphate aldolase, class II: fbaA (GFO_0384).
  D-Glyceraldehyde 3-phosphate <=> Glycerone phosphate (R01015, EC 5.3.1.1). Catalysed by triosephosphate isomerase (TIM): tpiA (GFO_0432).
  D-Fructose 1-phosphate <=> Glycerone phosphate + D-Glyceraldehyde (R02568, EC 4.1.2.13). Catalysed by fructose-bisphosphate aldolase, class II: fbaA.
  (Alginate)n <=> Oligouronide with 4-deoxy-alpha-L-erythro-hex-4-enopyranuronosyl group (R03706, EC 4.2.2.3). Catalysed by poly(beta-D-mannuronate) lyase: GFO_1147.
  Fructan => D-Fructose. Fructan(n+1) + H2O <=> D-Fructose + Fructan(n) (R00879, EC 3.2.1.80). Catalysed by fructan beta-fructosidase: GFO_0009.
  D-Allose 6-phosphate <=> D-Allulose 6-phosphate (R09030, EC 5.3.1.6). Catalysed by ribose 5-phosphate isomerase B: GFO_3314.
  L-Fucono-1,5-lactone => L-Fuconate. L-Fucono-1,5-lactone + H2O <=> L-Fuconate (R10689, EC 3.1.1.120). Catalysed by L-fucono-1,5-lactonase: GFO_1704.
  beta-L-Fucopyranose => L-Fucono-1,5-lactone. beta-L-Fucopyranose + NADP+ <=> L-Fucono-1,5-lactone + NADPH + H+ (R13105, EC 1.1.1.435). Catalysed by L-fucose dehydrogenase: GFO_1703.

[Other genes on the map]
  GFO_1701: protein containing DUF718 [K29028; EC 5.1.3.29]

[Compounds on the reference map, across all species]
D-Fructose 6-phosphate; D-Fructose; GDP-mannose; Glycerone phosphate; D-Glyceraldehyde 3-phosphate; D-Mannose; (S)-Lactate; L-Sorbose; alpha-D-Glucose; D-Mannose 6-phosphate; GDP-L-fucose; D-Fructose 1,6-bisphosphate; Mannitol; (S)-Lactaldehyde; Mannan; L-Rhamnose; D-Glyceraldehyde; D-Mannose 1-phosphate; D-Mannitol 1-phosphate; beta-D-Fructose 2,6-bisphosphate; D-Sorbitol; L-Rhamnulose; GDP-D-mannuronate; L-Fucose; D-Fructose 1-phosphate; Sorbitol 6-phosphate; L-Fuculose 1-phosphate; L-Rhamnulose 1-phosphate; GDP-4-dehydro-6-deoxy-D-mannose; Fructan; D-Allose; L-Fuconate; L-Fuculose; (Alginate)n; L-Rhamnonate; L-Rhamnofuranose; 1,4-beta-D-Mannan; Sorbose 1-phosphate; D-Allose 6-phosphate; GDP-6-deoxy-D-talose; L-Fucose 1-phosphate; L-Rhamnono-1,4-lactone; GDP-6-deoxy-D-mannose; beta-D-Fructose 2-phosphate; 2-Dehydro-3-deoxy-L-fuconate; 2-Dehydro-3-deoxy-L-rhamnonate; (beta-D-Mannuronate)n; Oligouronide with 4-deoxy-alpha-L-erythro-hex-4-enopyranuronosyl group; ADP-mannose; 2-(alpha-D-Mannosyl)-3-phosphoglycerate; 2-O-(alpha-D-Mannosyl)-D-glycerate; L-Fucono-1,5-lactone; D-Allulose 6-phosphate; 2,4-Diketo-3-deoxy-L-fuconate; beta-L-Fucopyranose

[Modules complete in this genome]
  GDP-L-Fuc biosynthesis, GDP-Man => GDP-L-Fuc (M01016)
  GDP-Man biosynthesis, Fru-6P => GDP-Man (M01000)

[Related pathways]
  Glycolysis / Gluconeogenesis; Galactose metabolism; Ascorbate and aldarate metabolism; Amino sugar and nucleotide sugar metabolism; Pyruvate metabolism
